Organism: Bos taurus

Receptors in cell-cell communication lists:
- TNFRSF10D: listed by ConnectomeDB2025; inferred from the human pair; PMID 9082980, 9325248, 10549288, 9311998, 9314565, 9430226

Ligand: TNFSF10